Organism: Prunus persica
Source: PpersicaCyc enzyme list, placed on PMN pathways by enzyme name (computationally predicted pathway/genome database)

Reactions in order:
1. an oxidized electron carrier + glycolate => a reduced two electron carrier + glyoxylate (EC 1.1.99.14)
   enzyme: glycolate dehydrogenase, encoded by Prupe.7G088900, Prupe.7G088800
2. acetyl-CoA + H2O + glyoxylate => H+ + (S)-malate + coenzyme A (EC 2.3.3.9)
   enzyme: malate synthase A, encoded by Prupe.5G154600

Genes (3): Prupe.7G088900, Prupe.7G088800, Prupe.5G154600

Pathway name: glycolate and glyoxylate degradation II

Identifier: GLYOXDEG-PWY
Synonyms: glyoxylate degradation
Pathway class: Glycolate Degradation
Evidence in the reference record: experimental

Summary (from the reference record of this pathway):
General background: Glycolate as an intermediate of the photorespiration pathway as well as glyoxylate an compound involved in the glyoxylate cycle are compounds that can branch off from those pathways. Both compounds are recycled as carbon and energy source in the glycolate and glyoxylate degradation (this pathway) which channels the metabolism towards the TCA cycle II (plants and fungi), the central component of carbohydrate metabolism. About the pathway: The two reactions of this pathway are embedded in other pathways as well (see photorespiration, glyoxylate cycle). The first step is catalyzed by glycolate dehydrogenase, the enzyme that oxidizes glycolate and forms glyoxylate. It has not been ruled out that the enzyme might be involved in other catalytic activities in vivo as well [PMID 14966218]. The second step is carried out by malate synthase, one of the key enzymes in the glyoxylate cycle. The enzyme has been identified in Arabidopsis and shown to be partially dispensable for lipid utilization and gluconeogenesis in Arabidopsis seedlings [PMID 15272001]. Usually the enzyme participates in storage lipid mobilization in germinating seeds and seedlings of higher plants by catalyzing the condensation of glyoxylate and acetyl coenzyme A to form malate [PMID 2914930].
